One subsystem of EMBL GEMs Algoriphagus machipongonensis PR1, a genome-scale metabolic model of Algoriphagus machipongonensis PR1: 10 reactions and 16 genes.
The model file names no subsystems; reactions are grouped by the subsystem or pathway that their identifiers have in BiGG, VMH, KEGG or MetaCyc, so a group may be only a fragment of its pathway.

1. Alanyl aminopeptidase (cys-gly), EC 3.4.13.18
   Cys-Gly + H2O -> L-Cysteine + Glycine  (cytosol)
   Genes: WP_008200837.1 or WP_008202841.1

2. Cysteine Desulfhydrase, EC 4.4.1.8
   L-Cysteine + H2O -> Hydrogen sulfide + Ammonium + Pyruvate  (cytosol)
   Genes: WP_008199368.1 or WP_008202462.1

3. Cysteine synthase, EC 2.5.1.65
   O-Acetyl-L-serine + Hydrogen sulfide -> Acetate + L-Cysteine + H+  (cytosol)
   Genes: WP_008202983.1

4. Cysteine desulfurase
   L-Cysteine -> L-Alanine + Sulfur  (cytosol)
   Genes: WP_008200837.1

5. Sulfate adenyltransferase, EC 2.7.7.4
   ATP + GTP + H2O + Sulfate -> Adenosine 5'-phosphosulfate + GDP + Phosphate + Diphosphate  (cytosol)
   Genes: WP_008203052.1 or (WP_008200202.1 and WP_008200203.1)

6. Adenylyl-sulfate kinase, EC 2.7.1.25
   Adenosine 5'-phosphosulfate + ATP -> ADP + H+ + 3'-Phosphoadenylyl sulfate  (cytosol)
   Genes: WP_008200038.1 or WP_008200201.1 or (WP_008200202.1 and WP_008200203.1)

7. Phosphoadenylyl-sulfate reductase (thioredoxin), EC 1.8.4.8
   3'-Phosphoadenylyl sulfate + Reduced thioredoxin -> 2 H+ + Adenosine 3',5'-bisphosphate + Sulfite + Oxidized thioredoxin  (cytosol)
   Genes: WP_008198754.1 or WP_008199777.1

8. 3',5'-bisphosphate nucleotidase, EC 3.1.3.7
   H2O + Adenosine 3',5'-bisphosphate -> AMP + Phosphate  (cytosol)
   Genes: WP_008201499.1 or WP_040303485.1

9. S-sulfo-L-cysteine sulfite lyase
   2 Reduced glutathione + S-Sulfo-L-cysteine -> L-Cysteine + Oxidized glutathione + H+ + Sulfite  (cytosol)

10. Serine O-acetyltransferase, EC 2.3.1.30
   Acetyl-CoA + L-Serine <-> O-Acetyl-L-serine + CoA  (cytosol)
   Genes: WP_008198062.1 or WP_008202984.1

Subsystem: Cysteine Metabolism